Organism: Triticum turgidum

Inferred computationally, by protein orthology, from the curated rice pathway; names of forms and residue numbers follow that pathway's proteins.

Steps (the source gives no order):

1. Degradation of isopentenyladenine
Equation: H+ + H2O + FAD + isopentenyladenine → FADH2 + 3-methyl-2-butenal + Adenine
Takes place in: endoplasmic reticulum lumen
Catalyst: Homologues of CKX3, cytokinin dehydrogenase activity (EC 1.5.99.12)
Where:
  isopentenyladenine = N(6)-dimethylallyladenine
  3-methyl-2-butenal = 3-methylbut-2-enal
  Homologues of CKX3 = any of CKX3 (TRITD1Av1G102510), CKX3 (TRITD1Bv1G103940)

2. Degradation of trans-zeatin
Equation: H+ + H2O + FAD + trans-zeatin → FADH2 + Adenine + 3-methyl-4-trans-hydroxy-2-butenal
Takes place in: endoplasmic reticulum lumen

3. Degradation of trans-zeatin riboside
Equation: H+ + H2O + FAD + trans-zeatin riboside → FADH2 + adenosine + 3-methyl-4-trans-hydroxy-2-butenal
Takes place in: endoplasmic reticulum lumen
Where:
  trans-zeatin riboside = 9-ribosyl-trans-zeatin

Participating genes (2): TRITD1Av1G102510, TRITD1Bv1G103940

Name of the pathway: Regulation of lemma joint development and leaf angle by cytokinin
Plant Reactome R-TTU-9828944; GO: gravitropism (GO:0009630)

Part of: Shoot gravitropism: development, growth, and architecture of shoot in response to gravity